Organism: Mus musculus (translated from human by orthology)
Evidence: text mining, prediction, high-throughput screens or automatic expansion of pathway diagrams; not curated as such by hand

Text-mined or predicted regulation:
1. Transcription factors without a cited paper, each regulates transcription of [this gene product]: Ctcf, E2f4, Egr1, Ets1, Gata2, Mitf, Tfap2c [PAZAR, DoRothEA confidence D]; Klf1 [ReMap, DoRothEA confidence D]

Target: Cyp4v2
Identifier: Q9DBW0
Protein name: Cytochrome P450 4V2